Path2Models BMID000000140999: Pentose and glucuronate interconversions
Organism: Glaciecola sp. (strain 4H-3-7+YE-5)
10 reactions and 15 genes.
The model assigns no subsystems; reactions are grouped by the KEGG pathway of their KEGG reaction, so a group may be only a fragment of its pathway. Arrows are two-way because the pipeline did not curate directions.

reaction | equation | compartment | EC | gene rule | PMID
MNXR4653_i: D-Ribulose-5-phosphate 3-epimerase | D-xylulose 5-phosphate(2-) <-> D-ribulose 5-phosphate(2-) | intracellular | 5.1.3.1 | Glaag_0725 or MetaCyc_GH3Q_748_MONOMER | -
MNXR35620_i: ATP:D-xylulose 5-phosphotransferase | H(+) + D-xylulose 5-phosphate(2-) + ADP <-> ATP + D-Xylulose | intracellular | 2.7.1.17 | Glaag_3716 | -
MNXR32596_i: D-xylose aldose-ketose-isomerase | D-xylose <-> D-Xylulose | intracellular | 5.3.1.5 | Glaag_3717 | -
MNXR37123_i: UTP:alpha-D-glucose-1-phosphate uridylyltransferase | H(+) + diphosphate(3-) + UDP-D-glucose(2-) <-> H(+) + UTP (3-) + alpha-D-glucose 1-phosphate(2-) | intracellular | 2.7.7.9 | Glaag_1133 or MetaCyc_GH3Q_1161_MONOMER | -
MNXR5727_i: 2,5-dioxopentanoate:NADP+ 5-oxidoreductase | H2O + NADP(+) + 2,5-dioxopentanoate <-> 2 H(+) + 2-oxoglutarate + NADPH | intracellular | 1.2.1.-, 1.2.1.26, 1.2.1.3 | Glaag_1861 | -
MNXR24865_i: UDP-glucose:NAD+ 6-oxidoreductase | H2O + UDP-D-glucose(2-) + 2 NAD(+) <-> 3 H(+) + 2 NADH(2-) + UDP-alpha-D-glucuronate(3-) | intracellular | 1.1.1.22 | Glaag_1132 or MetaCyc_GH3Q_1160_MONOMER | -
MNXR3421_i: D-Mannonate:NAD+ 5-oxidoreductase | H(+) + NADH(2-) + D-fructuronate <-> D-mannonate + NAD(+) | intracellular | 1.1.1.57 | Glaag_3496 | -
MNXR3617_i: D-mannonate hydro-lyase | H2O + 2-dehydro-3-deoxy-D-gluconate <-> D-mannonate | intracellular | 4.2.1.8 | Glaag_3642 or MetaCyc_GH3Q_3720_MONOMER | -
MNXR6834_i: 2-Dehydro-3-deoxy-D-gluconate:NAD+ 5-oxidoreductase | H(+) + NADH(2-) + 3-deoxy-D-glycero-hexo-2,5-diulosonate <-> 2-dehydro-3-deoxy-D-gluconate + NAD(+) | intracellular | 1.1.1.125, 1.1.1.127 | Glaag_1900 | -
MNXR686_i: D-altronate hydro-lyase (2-dehydro-3-deoxy-D-gluconate-forming) | H2O + 2-dehydro-3-deoxy-D-gluconate <-> D-altronate | intracellular | 4.2.1.7 | Glaag_3532 or MetaCyc_GH3Q_3609_MONOMER | -